AGORA2 Salmonella enterica subsp enterica serovar Agona str 01 O 05, a genome-scale metabolic model of Salmonella enterica subsp enterica serovar Agona str 01 O 05: subsystems with one or two reactions

Toluene degradation
- (Hydroxymethylphenyl)succinyl-CoA + NAD+ ⇌ Benzoylsuccinyl-CoA + H+ + NADH in the cytosol. (3S)-3-Hydroxyacyl-CoA:NAD+ oxidoreductase, encoded by SA01_RS12700 or SA01_RS24580.
- 4-Methylmuconolactone ⇌ 3-Methylmuconolactone in the cytosol. 4-Carboxymethyl-4-methylbut-2-en-1,4-olide methylmutase, encoded by WP_000098736.1.

Carbon fixation pathways in prokaryotes
- 3-hydroxypropanoyl-CoA(4-) ⇌ H2O + acryloyl-CoA(4-) in the cytosol. 3-Hydroxypropionyl-CoA hydro-lyase, encoded by (SA01_RS12700 or SA01_RS24580) or (SA01_RS13965 or WP_001069128.1).

alpha-Linolenic acid metabolism
- 8-[(1R,2R)-3-Oxo-2-{(Z)-pent-2-enyl}cyclopentyl]octanoate + NADP+ ⇌ 9(S),13(S)-12-Oxo-PDA + H+ + NADPH in the cytosol. 8-[(1R,2R)-3-oxo-2-{(Z)-pent-2-enyl}cyclopentyl]octanoate:NADP+ 4-oxidoreductase, encoded by WP_000814346.1.

Glycine, serine and threonine metabolism
- 2-Aminobut-2-enoate + H2O ⇌ 2-Oxobutanoate + Ammonium in the cytosol. 2-Aminobut-2-enoate aminohydrolase (spontaneous), encoded by SA01_RS13650.

Phosphonate and phosphinate metabolism
- (2-Aminoethyl)phosphonate + Pyruvate → L-alanine + Phosphonoacetaldehyde in the cytosol. 2 aminoethylphosphonate pyruvate transaminase (EC 2.6.1.37), encoded by SA01_RS16555.

Atrazine degradation
- Biuret + H2O ⇌ Allophanate + Ammonium in the cytosol. biuret amidohydrolase, encoded by WP_000114987.1 or SA01_RS28030.
- Biuret + H2O + H+ ⇌ CO2 + Ammonium + Urea in the cytosol. Biuret amidohydrolase, encoded by WP_000114987.1 or SA01_RS28030.

Transport, extracellular
- Benzamide [extracellular space] ⇌ Benzamide [periplasm]. Benzamide diffusion extracellular to periplasm, no gene assigned.

Benzoate degradation
- cis-1,2-dihydroxycyclohexa-3,5-diene-1-carboxylate + NAD+ → Catechol + CO2 + H+ + NADH in the cytosol. 1,2-dihydrodihydroxybenzoate dehydrogenase (EC 1.3.1.25), encoded by WP_001112174.1.
- 4-Carboxy-2-hydroxymuconate semialdehyde + H2O ⇌ 4-Carboxy-2-oxo-4-pentenoate + Formate + H+ in the cytosol. 4-Carboxy-2-hydroxymuconate semialdehyde Hydrolase, encoded by WP_001098923.1 or SA01_RS20765.

C5-branched dibasic acid metabolism
- (3S)-Citryl-CoA ⇌ Acetyl-CoA + H+ + Oxaloacetate in the cytosol. (3S)-citryl-CoA oxaloacetate-lyase (acetyl-CoA-forming), encoded by SA01_RS19960 or WP_000478653.1.

Oxidative phosphorylation
- 2 Ferrocytochrome C + Hydrogen peroxide + 2 H+ → 2 Ferricytochrome c + 2 H2O in the cytosol. Cytochrome c peroxidase (EC 1.11.1.5), encoded by WP_000724476.1.
- H2O + Diphosphate → H+ + 2 phosphate in the cytosol. Inorganic Diphosphatase (EC 3.6.1.1), encoded by (WP_000055079.1 or SA01_RS26055) or WP_001231950.1.

Biosynthesis of siderophore group nonribosomal peptides
- H2O + Isochorismate → 2,3-Dihydro-2,3-dihydroxybenzoate + Pyruvate in the cytosol. isochorismatase (EC 3.3.2.1), encoded by SA01_RS28400 or WP_001007164.1.
- 2,3-Dihydro-2,3-dihydroxybenzoate + NAD+ ⇌ 2,3-Dihydroxybenzoate + H+ + NADH in the cytosol. 2,3-dihydro-2,3-dihydroxybenzoate dehydrogenase (EC 1.3.1.28), encoded by SA01_RS28405.

Nicotine degradation
- 2,6-Dihydroxypseudooxynicotine + H2O ⇌ 2,6-Dihydroxypyridine + 4-Methylaminobutyrate + H+ in the cytosol. 2,6-dihydroxypseudooxynicotine hydrolase, encoded by WP_001098923.1 or SA01_RS20765.
- 2,3-Dimethylmalate ⇌ Propionate + Pyruvate in the cytosol. 2,3-Dimethylmalate pyruvate-lyase, encoded by WP_000640013.1.

tRNA Charging
- L-Glutamyl-tRNA(Glu) + H+ + NADPH → L-Glutamate 1-semialdehyde + NADP+ + tRNA (Glu) in the cytosol. glutamyl-tRNA reductase (EC 1.2.1.70), encoded by SA01_RS14440 or WP_000173208.1.
- ATP + L-glutamate + tRNA (Glu) → AMP + L-Glutamyl-tRNA(Glu) + Diphosphate in the cytosol. Glutamyl-tRNA synthetase (EC 6.1.1.17), encoded by SA01_RS12575.

Inorganic ion metabolism
- Mercury + NADP+ ⇌ H+ + Hg2+ + NADPH in the cytosol. Hg:NADP+ oxidoreductase, encoded by SA01_RS20640.

Xylene degradation
- 2-Hydroxy-6-oxo-7-methylocta-2,4-dienoate + H2O ⇌ H+ + Isobutyrate, 2-Methylpropanoate + 2-Oxopent-4-enoate in the cytosol. 2-Hydroxy-6-oxo-7-methylocta-2,4-dienoate acylhydrolase, encoded by WP_001098923.1 or SA01_RS20765.
- Acetate + H+ + 2-Oxopent-4-enoate ⇌ 2-Hydroxy-6-oxo-hept-2,4-dienoate + H2O in the cytosol. 2-hydroxymuconic semi-aldehyde (m-xylene), encoded by WP_001098923.1 or SA01_RS20765.

Arachidonic acid metabolism
- 5(S)-HPETE(1-) + 2 Reduced glutathione → 5(S)-HETE + Oxidized glutathione + H2O in the cytosol. Glutathione Peroxidase (EC 1.11.1.9), encoded by WP_001181566.1 or SA01_RS09035.

Histone phosphorylation
- Protein serine ⇌ [Protein]-D-serine in the cytosol. [Protein]-L-serine epimerase, encoded by SA01_RS21625 or WP_000201803.1.
- ATP + Protein histidine → ADP + H+ + Protein N-pros-phosphohistidine in the cytosol. ATP:protein-L-histidine N(pi)-phosphotransferase, encoded by WP_000095689.1 or SA01_RS25605 or SA01_RS12945.

Limonene and pinene degradation
- cis-2-Methyl-5-isopropylhexa-2,5-dienal + H2O + NAD+ ⇌ cis-2-Methyl-5-isopropylhexa-2,5-dienoic acid + 2 H+ + NADH in the cytosol. cis-2-Methyl-5-isopropylhexa-2,5-dienal dehydrogenase, encoded by WP_001289141.1 or WP_000799940.1 or SA01_RS10330.
- H2O + NAD+ + trans-2-Methyl-5-isopropylhexa-2,5-dienal ⇌ 2 H+ + NADH + trans-2-Methyl-5-isopropylhexa-2,5-dienoic acid in the cytosol. trans-2-Methyl-5-isopropylhexa-2,5-dienal dehydrogenase, encoded by WP_000799940.1 or WP_001289141.1 or SA01_RS10330.

Naphthalene degradation
- 2-Methylnaphthalene + Fumarate → Naphthyl-2-methyl-succinic acid in the cytosol. Spore photoproduct lyase (EC 4.1.99.-), encoded by WP_001076978.1.
- Naphthyl-2-methyl-succinic acid + Succinyl-CoA ⇌ Naphthyl-2-methyl-succinyl-CoA + Succinate in the cytosol. Acetyl-CoA:acetoacetyl-CoA transferase, alpha subunit (EC 2.8.3.8) (EC 2.8.3.-), encoded by SA01_RS09115 and SA01_RS09115.

D-Arginine and D-ornithine metabolism
- Ornithine ⇌ D-ornithinium(1+) in the cytosol. Ornithine racemase, encoded by SA01_RS24580 or SA01_RS12700.

Oxalate metabolism
- ATP + CoA + H+ + oxalate(2-) ⇌ AMP + oxalyl-CoA + Diphosphate in the cytosol. Oxalate:CoA ligase (AMP-forming) (EC 6.2.1.8), encoded by SA01_RS20735 or WP_000153653.1.

Cyanoamino acid metabolism
- (Z)-Phenylacetaldehyde oxime ⇌ Benzyl cyanide + H2O in the cytosol. (Z)-phenylacetaldehyde-oxime hydro-lyase, encoded by SA01_RS14315 or SA01_RS14625 or WP_000197892.1.

Aminophosphonate metabolism
- H2O + Phosphonoacetaldehyde → Acetaldehyde + phosphate in the cytosol. phosphonoacetaldehyde hydrolase (EC 3.11.1.1), encoded by SA01_RS16550 or WP_001079739.1.

CoA catabolism
- H2O + pantetheine → cysteaminium + (R)-Pantothenate in the cytosol. (R)-Pantetheine Amidohydrolase (EC 3.5.1.92), encoded by SA01_RS19430 or WP_000368450.1.
- N-[(R)-pantothenoyl]-L-cysteinate + ATP ⇌ N-((R)-4-Phosphopantothenoyl)-L-cysteine + ADP + H+ in the cytosol. ATP:Pantothenate 4-Phosphotransferase (EC 2.7.1.33), encoded by SA01_RS12400.

Lipoate metabolism
- ATP + Lipoate ⇌ lipoyl-AMP(1-) + Diphosphate in the cytosol. RE1944 (EC 2.3.1.65), encoded by SA01_RS23275 or SA01_RS23280.

Phosphatidylinositol phosphate metabolism
- H2O + 1-phosphatidyl-1D-myo-inositol 3-phosphate(3-) ⇌ 1-phosphatidyl-1D-myo-inositol(1-) + phosphate in the cytosol. RE3270C, encoded by WP_000106854.1.

Carbon fixation in photosynthetic organisms
- H2O + Sedoheptulose 1,7-bisphosphate → phosphate + Sedoheptulose 7-phosphate in the cytosol. Sedoheptulose 1,7-bisphosphate 1-phosphohydrolase, encoded by SA01_RS20535.

Isoquinoline alkaloid biosynthesis
- 5-Hydroxyxanthotoxin + S-Adenosyl-L-methionine ⇌ S-Adenosyl-L-homocysteine + 5,8-Dimethoxypsoralen + H+ in the cytosol. S-Adenosyl-L-methionine:5-hydroxyfuranocoumarin O-methyltransferase, encoded by WP_006493488.1.
- S-Adenosyl-L-methionine + Phospholipid olefinic fatty acid ⇌ S-Adenosyl-L-homocysteine + H+ + Phospholipid methylene fatty acid in the cytosol. S-Adenosyl-L-methionine:unsaturated-phospholipid methyltransferase, encoded by SA01_RS24520.

Bile acid synthesis
- NAD+ + 5beta-cholestane-3alpha,7alpha,26-triol ⇌ H+ + NADH + 3alpha,7alpha-dihydroxy-5beta-cholestan-26-al in the cytosol. Alcohol Dehydrogenase Bile Acid Biosynthesis, encoded by SA01_RS25705 or SA01_RS17085 or SA01_RS18005 or WP_000152567.1 or WP_000864936.1.